Agrobacterium tumefaciens BIM B-441

Carbohydrate-active enzymes of this genome, by CAZy family (locus or protein name [GenBank protein]).
Taxonomy ID: 358
Lineage: cellular organisms; Bacteria; Pseudomonadati; Pseudomonadota; Alphaproteobacteria; Hyphomicrobiales; Rhizobiaceae; Rhizobium/Agrobacterium group; Agrobacterium; complex; Agrobacterium tumefaciens
Glycoside Hydrolases (GH) in 49 proteins; GlycosylTransferases (GT) in 59 proteins; Polysaccharide Lyases (PL) in 2 proteins; Carbohydrate Esterases (CE) in 3 proteins; Carbohydrate-Binding Modules (CBM) in 6 proteins

GH1 (1): J8N08_20915 [QTQ85388.1]
GH2 (2): J8N08_05555 [QTQ83608.1]; J8N08_10535 [QTQ82049.1]
GH3 (1): J8N08_06390 (NagZ) [QTQ83758.1]
GH4 (2): J8N08_21780 [QTQ85553.1]; J8N08_21805 [QTQ85558.1]
GH8 (1): J8N08_15435 [QTQ84363.1]
GH10 (1): J8N08_09410 [QTQ81846.1]
GH13 (3): J8N08_18335 (AmyA) [QTQ84909.1]; J8N08_01120 [QTQ82785.1]; J8N08_09070 [QTQ81786.1]
GH15 (1): J8N08_13975 [QTQ84084.1]
GH16 (2): J8N08_16910 [QTQ84648.1]; J8N08_19075 [QTQ85048.1]
GH19 (2): J8N08_02845 [QTQ83856.1]; J8N08_16750 [QTQ84618.1]
GH20 (1): J8N08_10640 [QTQ82069.1]
GH23 (4): J8N08_03190 [QTQ83169.1]; J8N08_14330 [QTQ85728.1]; J8N08_08240 [QTQ81634.1]; J8N08_08215 [QTQ81630.1]
GH25 (2): J8N08_12910 [QTQ82497.1]; J8N08_08255 [QTQ81637.1]
GH26 (1): J8N08_15460 [QTQ84367.1]
GH28 (2): J8N08_21280 [QTQ85458.1]; J8N08_14575 [QTQ84199.1]
GH31 (1): J8N08_15330 [QTQ84342.1]
GH32 (1): J8N08_02795 [QTQ83100.1]
GH33 (1): J8N08_18045 [QTQ84857.1]
GH51 (1): J8N08_14410 [QTQ84167.1]
GH88 (1): J8N08_20065 [QTQ85227.1]
GH102 (1): J8N08_11860 [QTQ82304.1]
GH103 (4): J8N08_17745 [QTQ84804.1]; J8N08_10005 [QTQ81956.1]; J8N08_12250 [QTQ82373.1]; J8N08_08260 [QTQ81638.1]
GH105 (2): J8N08_14570 [QTQ84198.1]; J8N08_21285 [QTQ85459.1]
GH140 (1): J8N08_13815 [QTQ85720.1]
GH144 (1): J8N08_05310 (fragment) [QTQ83883.1]
GH154 (2): J8N08_14430 [QTQ84171.1]; J8N08_20085 [QTQ85231.1]
GHnc (3): J8N08_13905 [QTQ84073.1]; J8N08_09795 [QTQ81917.1]; J8N08_01010 [QTQ82763.1]
GT1 (2): J8N08_10610 [QTQ82063.1]; J8N08_10620 [QTQ82065.1]
GT2 (14): J8N08_19090 [QTQ85051.1]; J8N08_19065 [QTQ85046.1]; J8N08_13835 [QTQ84060.1]; J8N08_19060 [QTQ85045.1]; J8N08_19100 [QTQ85053.1]; J8N08_08715 [QTQ83922.1]; J8N08_15445 (BcsA) [QTQ84365.1]; J8N08_21415 [QTQ85483.1]; J8N08_15470 [QTQ84369.1]; J8N08_19055 [QTQ85044.1]; J8N08_24525 [QTQ85847.1]; J8N08_09415 [QTQ81847.1]; J8N08_00555 [QTQ82680.1]; J8N08_09420 [QTQ81848.1]
GT2+GT2 (1): J8N08_22240 [QTQ85637.1]
GT2+GT4 (1): J8N08_21405 [QTQ85481.1]
GT4 (15): J8N08_16885 [QTQ84643.1]; J8N08_04200 [QTQ83357.1]; J8N08_16880 [QTQ84642.1]; J8N08_13820 [QTQ84057.1]; J8N08_13790 [QTQ84052.1]; J8N08_15255 [QTQ84328.1]; J8N08_13785 [QTQ84051.1]; J8N08_16890 [QTQ84644.1]; J8N08_16845 [QTQ84635.1]; J8N08_13780 [QTQ85719.1]; J8N08_08545 [QTQ81692.1]; J8N08_01435 [QTQ82842.1]; J8N08_10615 [QTQ82064.1]; J8N08_09080 [QTQ81787.1]; J8N08_10575 [QTQ82057.1]
GT4+GT2 (1): J8N08_22295 [QTQ85646.1]
GT5 (1): J8N08_19175 (GlgA) [QTQ85067.1]
GT19 (1): J8N08_04905 (LpxB) [QTQ83486.1]
GT21 (1): J8N08_06870 [QTQ81377.1]
GT25 (2): J8N08_06835 [QTQ81370.1]; J8N08_07955 [QTQ81582.1]
GT26 (1): J8N08_09430 [QTQ81849.1]
GT28 (1): J8N08_08135 (MurG) [QTQ81615.1]
GT30 (1): J8N08_01615 (WaaA) [QTQ82878.1]
GT35 (1): J8N08_19190 [QTQ85070.1]
GT51 (6): J8N08_04675 [QTQ83443.1]; J8N08_17310 (PbpC) [QTQ84724.1]; J8N08_11260 (MtgA) [QTQ83949.1]; J8N08_02755 [QTQ83093.1]; J8N08_23825 [QTQ86243.1]; J8N08_12310 [QTQ82384.1]
GT84+GH189+GH94 (1): J8N08_11305 [QTQ82200.1]
GT119 (1): J8N08_08140 (FtsW) [QTQ81616.1]
GT121 (2): J8N08_00570 [QTQ82683.1]; J8N08_09395 [QTQ83931.1]
GTnc (4): J8N08_16830 [QTQ84632.1]; J8N08_19070 [QTQ85047.1]; J8N08_01085 (fragment) [QTQ82778.1]; J8N08_01745 [QTQ82902.1]
PL15 (1): J8N08_13740 [QTQ84045.1]
PL33 (1): J8N08_20050 [QTQ85224.1]
CE4 (1): J8N08_09230 (PuuE) [QTQ81813.1]
CE9 (1): J8N08_10695 (NagA) [QTQ82080.1]
CE11 (1): J8N08_08090 [QTQ81607.1]
CBM48+GH13 (2): J8N08_19165 (GlgX) [QTQ85065.1]; J8N08_19185 (GlgB) [QTQ85069.1]
CBM50 (3): J8N08_03390 [QTQ83209.1]; J8N08_17705 [QTQ84798.1]; J8N08_11995 (LysM) [QTQ82330.1]
CBM50+CBM50 (1): J8N08_06345 [QTQ83750.1]